Organism: Aegilops tauschii
Source: MapMan bin assignment (PLAZA 5.0)

Genes assigned to this bin (1):
- AET7Gv20832200

MapMan bin: Cytoskeleton organisation > actin and tubulin folding > CCT chaperonin folding complex > subunit gamma (CCT3)
Identifier: 20.3.1.3
Parent bin: Cytoskeleton organisation > actin and tubulin folding > CCT chaperonin folding complex
